UMP biosynthesis via salvage pathway in Companilactobacillus farciminis

Class: Pyrimidine metabolism. Proteins placed by automatic annotation (unreviewed entries).

Sub-pathway: UMP from uracil
Step 1 of 1: uracil phosphoribosyltransferase (EC 2.4.2.9). Genes: upp (C5L30_000908, A0A4R5NFZ5)
  UMP + diphosphate = 5-phospho-alpha-D-ribose 1-diphosphate + uracil [RHEA:13017]
